Organism: Oryza sativa ssp. indica
Source: MapMan bin assignment (PLAZA 5.0)

Genes assigned to this bin (2):
- OsR498G1119289200.01
- OsR498G1220797600.01

MapMan bin: Cytoskeleton organisation > plastid movement > motility factor (CHUP)
Identifier: 20.5.1
Parent bin: Cytoskeleton organisation > plastid movement
